Ribosome biogenesis in eukaryotes - Encephalitozoon romaleae
KEGG pathway ero03008
Organism: Encephalitozoon romaleae (Eukaryotes > Fungi > Fungi incertae sedis > Microsporidia)
Projected from a reference pathway through KEGG orthologs, so not all of it need apply to this organism.
Class: Genetic Information Processing > Translation

## Genes
  EROM_101090: casein kinase II subunit beta [K03115]
  EROM_051580: casein kinase II subunit alpha [K03097; EC 2.7.11.1]
  EROM_111050: putative WD40 domain-containing protein [K14549]
  EROM_060280: hypothetical protein [K14554]
  EROM_050180: putative WD40 domain-containing protein [K14555]
  EROM_021440: hypothetical protein [K14556]
  EROM_070010: hypothetical protein [K14557]
  EROM_050150: WD40 domain-containing periodic tryptophan protein 2-like protein [K14558]
  EROM_051390: U3 small nucleolar ribonucleoprotein [K14560]
  EROM_111800: U3 small nucleolar ribonucleoprotein [K14561]
  EROM_100700: fibrillarin [K14563; EC 2.1.1.-]
  EROM_091590: Nop56p-like nucleolar protein [K14564]
  EROM_040760: Nop5-like nucleolar protein [K14565]
  EROM_070410: 50S ribosomal protein L7Ae [K12845]
  EROM_051050: putative rRNA pseudouridine synthase [K11131; EC 5.4.99.-]
  EROM_110810: ribosomal protein L7Ae-like protein [K11129]
  EROM_011200: snoRNP Gar1 nucleolar protein [K11128]
  EROM_050560: hypothetical protein [K14566]
  EROM_110780: hypothetical protein [K14567]
  EROM_010260: putative Mra1-like protein [K14568; EC 2.1.1.260]
  EROM_060340: GTP-binding protein [K14569]
  EROM_100150: putative P-loop ATPase/acetyltransferase fusion [K14521; EC 2.3.1.-]
  EROM_060980: RNA 3'terminal phosphate cyclase [K11108]
  EROM_081200: RNase P subunit p30-like protein [K03539; EC 3.1.26.5]
  EROM_070320: putative RNA exonuclease [K14570; EC 3.1.-.-]
  EROM_050810: NOG1 nucleolar GTP-binding protein [K06943]
  EROM_091640: GTP-binding protein [K14537]
  EROM_080250: putative GTP binding protein [K14538]
  EROM_081880: Willebrand factor type A domain-containing AAA ATPase [K14572]
  EROM_090360: putative nucleic acid-binding protein [K11883]
  EROM_030790: casein kinase 1-like protein [K14758; EC 2.7.11.1]
  EROM_041590: GTP-binding nuclear protein [K07936]
  EROM_110110: exportin 1 [K14290]
  EROM_090770: nonsense-mediated mRNA decay protein [K07562]
  EROM_040720: eukaryotic translation initiation factor 6 [K03264]
  EROM_081610: putative exosome subunit [K14574]
  EROM_080160: GTP binding protein [K14539; EC 3.6.1.-]
  EROM_100840: putative nucleotide kinase [K18532; EC 2.7.4.3]
  EROM_051100: RIO-like kinase [K07178; EC 2.7.11.1]
  EROM_090630: RIO-like serine/threonine protein kinase [K07179; EC 2.7.11.1]
  EROM_051425: 5S ribosomal RNA [K01981]
  EROM_090405: 5S ribosomal RNA [K01981]
  EROM_071425: 5S ribosomal RNA [K01981]
